# Ribosome - Acaryochloris sp. 'Moss Beach'
KEGG pathway acam03010
Organism: Acaryochloris sp. 'Moss Beach' (Prokaryotes > Bacteria > Cyanobacteriota > Acaryochloris)
The steps and any description are KEGG's general ones. This genome's genes are matched to them by orthology.
Class: Genetic Information Processing > Translation

Genes:
HRE53_05395: S1 RNA-binding domain-containing protein [K02945]
HRE53_20195: 30S ribosomal protein S1 [K02945]
rpsB (HRE53_13930): 30S ribosomal protein S2 [K02967]
rpsC (HRE53_18990): 30S ribosomal protein S3 [K02982]
rpsD (HRE53_16410): 30S ribosomal protein S4 [K02986]
rpsE (HRE53_18940): 30S ribosomal protein S5 [K02988]
HRE53_07465: 30S ribosomal protein S6 [K02990]
rpsG (HRE53_06830): 30S ribosomal protein S7 [K02992]
rpsH (HRE53_18955): 30S ribosomal protein S8 [K02994]
rpsI (HRE53_04680): 30S ribosomal protein S9 [K02996]
rpsJ (HRE53_06815): 30S ribosomal protein S10 [K02946]
rpsK (HRE53_04705): 30S ribosomal protein S11 [K02948]
HRE53_06835: 30S ribosomal protein S12 [K02950]
rpsM (HRE53_04710): 30S ribosomal protein S13 [K02952]
rpsN (HRE53_16790): 30S ribosomal protein S14 [K02954]
rpsO (HRE53_22575): 30S ribosomal protein S15 [K02956]
rpsP (HRE53_16895): 30S ribosomal protein S16 [K02959]
rpsQ (HRE53_18975): 30S ribosomal protein S17 [K02961]
HRE53_19685: 30S ribosomal protein S18 [K02963]
rpsS (HRE53_19000): 30S ribosomal protein S19 [K02965]
HRE53_14630: 30S ribosomal protein S20 [K02968]
HRE53_01740: 30S ribosomal protein S21 [K02970]
HRE53_10175: 30S ribosomal protein S21 [K02970]
rplA (HRE53_11390): 50S ribosomal protein L1 [K02863]
rplB (HRE53_19005): 50S ribosomal protein L2 [K02886]
HRE53_19020: 50S ribosomal protein L3 [K02906]
rplD (HRE53_19015): 50S ribosomal protein L4 [K02926]
rplE (HRE53_18960): 50S ribosomal protein L5 [K02931]
rplF (HRE53_18950): 50S ribosomal protein L6 [K02933]
rplL (HRE53_11400): 50S ribosomal protein L7/L12 [K02935]
rplI (HRE53_22745): 50S ribosomal protein L9 [K02939]
HRE53_11395: 50S ribosomal protein L10 [K02864]
rplK (HRE53_11385): 50S ribosomal protein L11 [K02867]
rplM (HRE53_04685): 50S ribosomal protein L13 [K02871]
rplN (HRE53_18970): 50S ribosomal protein L14 [K02874]
HRE53_18935: 50S ribosomal protein L15 [K02876]
rplP (HRE53_18985): 50S ribosomal protein L16 [K02878]
rplQ (HRE53_04695): 50S ribosomal protein L17 [K02879]
HRE53_18945: 50S ribosomal protein L18 [K02881]
rplS (HRE53_11365): 50S ribosomal protein L19 [K02884]
rplT (HRE53_08340): 50S ribosomal protein L20 [K02887]
rplU (HRE53_14855): 50S ribosomal protein L21 [K02888]
rplV (HRE53_18995): 50S ribosomal protein L22 [K02890]
HRE53_19010: 50S ribosomal protein L23 [K02892]
HRE53_18965: 50S ribosomal protein L24 [K02895]
HRE53_09875: 50S ribosomal protein L25/general stress protein Ctc [K02897]
rpmA (HRE53_14850): 50S ribosomal protein L27 [K02899]
HRE53_10455: 50S ribosomal protein L28 [K02902]
HRE53_18980: 50S ribosomal protein L29 [K02904]
rpmE (HRE53_04675): 50S ribosomal protein L31 [K02909]
HRE53_11730: 50S ribosomal protein L32 [K02911]
rpmG (HRE53_19690): 50S ribosomal protein L33 [K02913]
rpmH (HRE53_12425): 50S ribosomal protein L34 [K02914]
rpmI (HRE53_08345): 50S ribosomal protein L35 [K02916]
rpmJ (HRE53_04715): 50S ribosomal protein L36 [K02919]
